Organism: Panicum virgatum
Source: PlantRegMap (part 2 of 3)

Genes with the motif in their promoter, continued:
Pavir.9KG585100, Pavir.7KG103800, Pavir.6KG384400, Pavir.2KG301300, Pavir.2NG588400, Pavir.9NG222100, Pavir.9NG375900, Pavir.9KG193900, Pavir.7KG126000, Pavir.4NG295000, Pavir.1KG266200, Pavir.9NG659300, Pavir.4NG025000, Pavir.5NG333600, Pavir.9NG099500, Pavir.7NG310000, Pavir.9NG227100, Pavir.6KG347500, Pavir.3KG171600, Pavir.9NG490000, Pavir.J434600, Pavir.1KG382200, Pavir.5NG071600, Pavir.6NG245800, Pavir.6KG339700,
Pavir.9KG458600, Pavir.7NG435700, Pavir.J304300, Pavir.4NG319200, Pavir.2NG440100, Pavir.6KG066900, Pavir.2KG360900, Pavir.J464000, Pavir.5NG615100, Pavir.2KG365000, Pavir.7NG177300, Pavir.2NG639400, Pavir.2NG612500, Pavir.3KG349700, Pavir.1KG018100, Pavir.6NG000600, Pavir.1NG308300, Pavir.1KG073800, Pavir.6KG246500, Pavir.9NG244800, Pavir.1KG074600, Pavir.8KG085500, Pavir.6NG320300, Pavir.2NG039800, Pavir.5NG198400,
Pavir.1KG394300, Pavir.1KG030000, Pavir.9NG063800, Pavir.6KG005500, Pavir.5KG463200, Pavir.1NG519100, Pavir.7NG166700, Pavir.2NG500200, Pavir.1KG103400, Pavir.5KG781900, Pavir.9NG069200, Pavir.3NG047900, Pavir.2NG309300, Pavir.5KG288700, Pavir.9NG129600, Pavir.9KG298000, Pavir.5KG108400, Pavir.7KG197800, Pavir.J322900, Pavir.9NG317800, Pavir.5NG373700, Pavir.5KG501800, Pavir.2KG541600, Pavir.2NG285600, Pavir.9KG565600,
Pavir.5NG140800, Pavir.2KG098100, Pavir.5NG416100, Pavir.7KG106200, Pavir.6KG279000, Pavir.3KG379800, Pavir.2NG215100, Pavir.6KG345200, Pavir.5KG312000, Pavir.6NG201200, Pavir.2NG078000, Pavir.8NG300000, Pavir.8NG066800, Pavir.2KG579500, Pavir.8NG010400, Pavir.7NG205800, Pavir.5NG537600, Pavir.9KG508100, Pavir.7NG218700, Pavir.9NG135500, Pavir.4KG384000, Pavir.8NG265000, Pavir.3KG102000, Pavir.2NG293800, Pavir.2KG294500,
Pavir.6NG194400, Pavir.9NG719200, Pavir.2KG366200, Pavir.8KG127900, Pavir.3NG227400, Pavir.4KG010400, Pavir.7KG407700, Pavir.4KG408100, Pavir.9KG172700, Pavir.7KG084800, Pavir.9KG006200, Pavir.5KG567200, Pavir.2KG354500, Pavir.2KG377200, Pavir.9NG448100, Pavir.9NG510900, Pavir.7KG134100, Pavir.3KG497300, Pavir.5NG351200, Pavir.5NG202800, Pavir.8NG060100, Pavir.9KG027000, Pavir.6NG169000, Pavir.1NG011200, Pavir.4KG256300,
Pavir.2NG592800, Pavir.2KG302700, Pavir.6KG315200, Pavir.3KG029800, Pavir.3NG212700, Pavir.1KG214600, Pavir.9KG395800, Pavir.9NG413400, Pavir.9KG139100, Pavir.5NG120000, Pavir.5KG238200, Pavir.1NG164700, Pavir.5NG287900, Pavir.2KG357300, Pavir.1KG015700, Pavir.9KG546800, Pavir.4NG277300, Pavir.7KG362100, Pavir.6NG353800, Pavir.7KG163900, Pavir.J498600, Pavir.6KG369400, Pavir.3KG169100, Pavir.9KG075900, Pavir.7NG174600,
Pavir.9KG622400, Pavir.2KG458400, Pavir.1NG519500, Pavir.9NG040000, Pavir.5NG531900, Pavir.2KG132400, Pavir.2KG230400, Pavir.6NG224000, Pavir.3NG131000, Pavir.5NG151900, Pavir.3KG410600, Pavir.7KG430600, Pavir.1KG096700, Pavir.5NG439300, Pavir.4KG170300, Pavir.7KG428700, Pavir.2KG463300, Pavir.8KG232900, Pavir.J600100, Pavir.2KG341500, Pavir.4NG074400, Pavir.9KG308400, Pavir.1NG394600, Pavir.5KG277900, Pavir.2NG224200,
Pavir.5NG315500, Pavir.2KG516000, Pavir.9KG618100, Pavir.4NG142500, Pavir.4NG326500, Pavir.7NG020600, Pavir.2KG244400, Pavir.4KG019300, Pavir.7NG406100, Pavir.2KG425900, Pavir.4KG362000, Pavir.2KG529100, Pavir.3KG307000, Pavir.4KG280800, Pavir.2NG528400, Pavir.1KG368400, Pavir.5NG303800, Pavir.6KG077100, Pavir.1NG401600, Pavir.J503000, Pavir.5KG309200, Pavir.6KG273100, Pavir.2NG075700, Pavir.9KG006500, Pavir.5KG006100,
Pavir.7KG174400, Pavir.5KG780500, Pavir.1KG074900, Pavir.8NG217600, Pavir.9NG297900, Pavir.1KG250000, Pavir.5NG089500, Pavir.2NG382200, Pavir.4KG017500, Pavir.9NG542200, Pavir.5NG411200, Pavir.8NG327300, Pavir.3KG475800, Pavir.3NG068300, Pavir.4NG253800, Pavir.4NG040100, Pavir.5NG131600, Pavir.1NG234300, Pavir.J007400, Pavir.J499300, Pavir.3NG014500, Pavir.5NG127700, Pavir.9NG646300, Pavir.3KG370900, Pavir.9NG265500,
Pavir.9NG102200, Pavir.6KG027000, Pavir.8KG301200, Pavir.4NG326900, Pavir.3KG347300, Pavir.5NG583300, Pavir.5NG467300, Pavir.7KG220300, Pavir.4NG267900, Pavir.8KG106500, Pavir.6KG062000, Pavir.9NG056900, Pavir.4KG152200, Pavir.3KG354300, Pavir.8NG247800, Pavir.6NG354100, Pavir.J511200, Pavir.5NG081700, Pavir.5KG534300, Pavir.4NG333000, Pavir.1NG330100, Pavir.5KG547700, Pavir.5KG434700, Pavir.9NG517800, Pavir.J673700,
Pavir.7NG327600, Pavir.4NG224300, Pavir.1KG487100, Pavir.2NG054700, Pavir.4KG134800, Pavir.9NG390400, Pavir.6KG163900, Pavir.5KG655700, Pavir.2NG452400, Pavir.5NG313500, Pavir.9KG292400, Pavir.2NG626500, Pavir.5KG592800, Pavir.J321500, Pavir.7NG072500, Pavir.J368300, Pavir.9KG422800, Pavir.1NG374900, Pavir.9KG269500, Pavir.5NG057800, Pavir.7KG249800, Pavir.2NG642800, Pavir.3NG073900, Pavir.7NG275200, Pavir.9NG039000,
Pavir.7NG417000, Pavir.4NG274100, Pavir.J031900, Pavir.4NG111200, Pavir.8KG008900, Pavir.9NG012800, Pavir.2NG153500, Pavir.1KG389400, Pavir.1NG394800, Pavir.5KG301100, Pavir.8KG281800, Pavir.4KG063300, Pavir.8NG240600, Pavir.J423500, Pavir.6NG280200, Pavir.9KG126200, Pavir.2KG483900, Pavir.4NG068000, Pavir.9KG341800, Pavir.9KG092400, Pavir.7KG131800, Pavir.4KG286400, Pavir.9KG606200, Pavir.3KG262400, Pavir.2NG138800,
Pavir.9NG407800, Pavir.3KG525800, Pavir.4KG232600, Pavir.J653100, Pavir.5NG165400, Pavir.9KG538100, Pavir.4NG340400, Pavir.5NG619800, Pavir.9NG573500, Pavir.5KG130500, Pavir.5NG238900, Pavir.2NG642500, Pavir.6NG262800, Pavir.7NG396900, Pavir.8NG075100, Pavir.5KG215500, Pavir.8NG057800, Pavir.9NG562300, Pavir.9KG543700, Pavir.1KG266800, Pavir.6NG254000, Pavir.1NG441700, Pavir.5KG443200, Pavir.3KG156700, Pavir.7NG079500,
Pavir.2NG104900, Pavir.6NG004500, Pavir.4KG371000, Pavir.1NG343500, Pavir.3KG546900, Pavir.4KG230700, Pavir.9KG576000, Pavir.7NG288600, Pavir.4KG070400, Pavir.5NG094600, Pavir.3KG144000, Pavir.1KG448100, Pavir.1KG410200, Pavir.4NG026600, Pavir.8KG281300, Pavir.2KG560300, Pavir.2KG170800, Pavir.4KG130300, Pavir.9NG605400, Pavir.5NG104300, Pavir.5KG611800, Pavir.2KG017300, Pavir.5KG532500, Pavir.2NG566500, Pavir.2NG639300,
Pavir.6KG375900, Pavir.8NG290600, Pavir.9NG529200, Pavir.9NG254800, Pavir.1NG405000, Pavir.2KG582100, Pavir.5NG236900, Pavir.9NG115900, Pavir.5KG083200, Pavir.1KG034200, Pavir.8KG284300, Pavir.7KG373300, Pavir.2KG189800, Pavir.3KG447400, Pavir.3NG284300, Pavir.3KG358600, Pavir.8KG262300, Pavir.9NG211300, Pavir.6KG265700, Pavir.9KG361900, Pavir.7KG395400, Pavir.1NG160200, Pavir.2NG269800, Pavir.2KG195800, Pavir.6KG394600,
Pavir.9KG224900, Pavir.1KG517600, Pavir.9NG181300, Pavir.2NG188100, Pavir.9NG184000, Pavir.8KG047900, Pavir.2KG511400, Pavir.8NG344000, Pavir.5NG603500, Pavir.1NG525900, Pavir.2NG451000, Pavir.4KG058400, Pavir.6KG127000, Pavir.5KG598100, Pavir.1NG524900, Pavir.8NG017400, Pavir.1NG410500, Pavir.5KG230300, Pavir.3KG214700, Pavir.3KG052100, Pavir.J249300, Pavir.4KG185200, Pavir.7KG333200, Pavir.2NG298900, Pavir.4NG034900,
Pavir.1KG504600, Pavir.5NG625600, Pavir.2NG326400, Pavir.J251700, Pavir.5NG163400, Pavir.1KG255600, Pavir.6NG259700, Pavir.7NG181300, Pavir.1KG109800, Pavir.2KG367900, Pavir.4KG374600, Pavir.1KG543200, Pavir.6KG362100, Pavir.2NG625900, Pavir.1KG485200, Pavir.2KG068200, Pavir.1NG031900, Pavir.5KG297700, Pavir.6NG040600, Pavir.2KG574700, Pavir.5KG045600, Pavir.5KG669300, Pavir.9NG429300, Pavir.5NG169600, Pavir.1KG364200,
Pavir.7NG386200, Pavir.9KG139000, Pavir.7KG158400, Pavir.5KG104500, Pavir.3KG336000, Pavir.J587000, Pavir.2NG035100, Pavir.9KG458900, Pavir.9NG436600, Pavir.J479200, Pavir.5KG409200, Pavir.3KG211900, Pavir.9KG232500, Pavir.2NG237500, Pavir.1NG228100, Pavir.3NG073500, Pavir.7KG035700, Pavir.2KG372900, Pavir.2KG248100, Pavir.6NG091100, Pavir.4NG019800, Pavir.8KG201600, Pavir.2NG554900, Pavir.5KG007400, Pavir.J018100,
Pavir.7NG047600, Pavir.5KG189100, Pavir.9NG407500, Pavir.2NG360300, Pavir.1NG477200, Pavir.3KG325100, Pavir.5KG263100, Pavir.4NG332400, Pavir.5NG210100, Pavir.3NG013600, Pavir.2NG001200, Pavir.6KG110200, Pavir.7NG354300, Pavir.3NG149200, Pavir.5KG160200, Pavir.2KG388300, Pavir.3NG142900, Pavir.6KG056500, Pavir.J689700, Pavir.2KG408200, Pavir.4NG018900, Pavir.2NG270100, Pavir.5KG675000, Pavir.3KG531200, Pavir.9KG435800,
Pavir.J108000, Pavir.4KG210800, Pavir.2KG050700, Pavir.3NG085800, Pavir.6NG064000, Pavir.1KG486600, Pavir.3NG043900, Pavir.3KG301900, Pavir.5KG715800, Pavir.J068900, Pavir.2KG089200, Pavir.1KG505000, Pavir.4KG385000, Pavir.6NG237400, Pavir.4NG053400, Pavir.2NG058600, Pavir.1NG552100, Pavir.9NG135600, Pavir.7KG092000, Pavir.2NG115900, Pavir.9KG401600, Pavir.6NG320200, Pavir.3KG485200, Pavir.3KG111600, Pavir.2NG007700,
Pavir.9NG360300, Pavir.8NG281000, Pavir.4KG379400, Pavir.3NG001500, Pavir.9NG331400, Pavir.1NG334300, Pavir.2NG226700, Pavir.6KG233900, Pavir.2KG103300, Pavir.4KG323400, Pavir.6NG223600, Pavir.6KG122100, Pavir.9NG038100, Pavir.7KG089600, Pavir.2KG373000, Pavir.1KG129400, Pavir.5NG057600, Pavir.J713200, Pavir.9KG638600, Pavir.9NG622300, Pavir.2KG366300, Pavir.6NG212100, Pavir.9KG426400, Pavir.4KG350400, Pavir.2KG318200,
Pavir.2KG324200, Pavir.2KG405300, Pavir.5KG360700, Pavir.1KG187300, Pavir.3KG036700, Pavir.2NG407900, Pavir.2KG153000, Pavir.5KG492200, Pavir.5KG190500, Pavir.5KG017400, Pavir.1KG277900, Pavir.7NG135600, Pavir.6KG416400, Pavir.3KG049200, Pavir.5NG320300, Pavir.9NG762200, Pavir.6NG163400, Pavir.1KG079500, Pavir.9KG611800, Pavir.J591500, Pavir.4NG143800, Pavir.9NG280400, Pavir.7KG428100, Pavir.3KG137700, Pavir.5NG485500,
Pavir.4KG340600, Pavir.9NG274300, Pavir.8NG105200, Pavir.6KG360100, Pavir.2KG432400, Pavir.3NG117500, Pavir.8NG097000, Pavir.6KG409400, Pavir.8KG054700, Pavir.9KG303600, Pavir.3KG547900, Pavir.2NG152600, Pavir.9NG172400, Pavir.7KG205100, Pavir.J285700, Pavir.4KG036800, Pavir.2NG401400, Pavir.4KG187100, Pavir.3NG302800, Pavir.6KG352900, Pavir.5KG032600, Pavir.2KG479600, Pavir.5NG321300, Pavir.1NG341400, Pavir.5KG691500,
Pavir.6KG231100, Pavir.3NG168700, Pavir.6NG354200, Pavir.2NG584800, Pavir.J056400, Pavir.2NG324600, Pavir.9KG365200, Pavir.2NG034900, Pavir.5NG322400, Pavir.3KG542800, Pavir.9KG016800, Pavir.J437900, Pavir.3KG065200, Pavir.5NG129800, Pavir.5NG350100, Pavir.4NG162200, Pavir.7KG282000, Pavir.5KG297900, Pavir.1NG066000, Pavir.6NG260800, Pavir.8NG175800, Pavir.3KG229800, Pavir.5KG582100, Pavir.9KG430200, Pavir.4KG077700,
Pavir.3NG232400, Pavir.9KG161400, Pavir.1NG490400, Pavir.5KG663100, Pavir.9NG467200, Pavir.J226900, Pavir.8KG273300, Pavir.3KG012300, Pavir.9NG306100, Pavir.1NG121300, Pavir.5KG125700, Pavir.5KG503800, Pavir.1NG453300, Pavir.3KG191300, Pavir.1KG318700, Pavir.J187600, Pavir.5KG149900, Pavir.2KG510800, Pavir.4NG010800, Pavir.5NG182900, Pavir.8NG173900, Pavir.9KG606500, Pavir.1KG019900, Pavir.5NG297400, Pavir.2NG348600,
Pavir.3KG115400, Pavir.1KG282900, Pavir.J732300, Pavir.6NG162200, Pavir.4KG180600, Pavir.9KG506500, Pavir.4KG021600, Pavir.4KG065200, Pavir.2NG468200, Pavir.4KG260600, Pavir.7NG215400, Pavir.7NG097700, Pavir.8NG099800, Pavir.8KG013600, Pavir.4NG258000, Pavir.5KG039500, Pavir.1KG175700, Pavir.6NG331200, Pavir.6KG018900, Pavir.9NG672500, Pavir.9NG781100, Pavir.6NG329400, Pavir.5KG539700, Pavir.4NG093100, Pavir.5NG214100,
Pavir.8KG171900, Pavir.4KG373400, Pavir.J549500, Pavir.4KG083700, Pavir.1NG551400, Pavir.3KG262600, Pavir.5KG095700, Pavir.5KG494700, Pavir.9KG608100, Pavir.6NG228600, Pavir.2KG232100, Pavir.1KG475700, Pavir.5KG371400, Pavir.4NG070800, Pavir.4KG335800, Pavir.3NG291700, Pavir.8NG335400, Pavir.9NG313300, Pavir.8NG276000, Pavir.2NG572800, Pavir.1KG298200, Pavir.J415100, Pavir.4KG387800, Pavir.1NG015100, Pavir.2KG423700,
Pavir.1NG199700, Pavir.9NG555900, Pavir.9NG229100, Pavir.3KG561800, Pavir.7KG177500, Pavir.9NG841400, Pavir.7NG303300, Pavir.2KG449900, Pavir.9KG571800, Pavir.9KG418500, Pavir.1KG270500, Pavir.3KG010600, Pavir.3KG505900, Pavir.6KG397700, Pavir.2KG580100, Pavir.3KG137900, Pavir.9NG430100, Pavir.5KG439600, Pavir.9KG454400, Pavir.7NG078800, Pavir.2KG403600, Pavir.4KG362900, Pavir.8NG330100, Pavir.9NG037600, Pavir.6KG033700,
Pavir.5KG634400, Pavir.3NG119800, Pavir.3KG286400, Pavir.J379000, Pavir.3NG190000, Pavir.3KG134100, Pavir.4KG137900, Pavir.5KG084900, Pavir.9KG337700, Pavir.5NG244400, Pavir.3KG534200, Pavir.6NG324400, Pavir.2NG411400, Pavir.J575000, Pavir.5NG173000, Pavir.7KG385400, Pavir.5KG227500, Pavir.9KG099200, Pavir.3KG133400, Pavir.5KG137100, Pavir.2KG153600, Pavir.5NG595800, Pavir.3KG202900, Pavir.3NG189600, Pavir.9NG411400,
Pavir.5NG207400, Pavir.9KG557400, Pavir.5NG005800, Pavir.4NG296100, Pavir.5NG363800, Pavir.J363700, Pavir.4NG084300, Pavir.1NG493400, Pavir.8KG112700, Pavir.5NG250500, Pavir.2KG216600, Pavir.9KG372700, Pavir.5KG368200, Pavir.9NG606700, Pavir.9KG389800, Pavir.6KG389400, Pavir.9KG060200, Pavir.8KG366500, Pavir.9NG040300, Pavir.5KG291100, Pavir.7NG442800, Pavir.8NG035800, Pavir.2KG075500, Pavir.1KG033300, Pavir.9KG455000,
Pavir.1NG035800, Pavir.9NG620600, Pavir.4KG133700, Pavir.1NG295000, Pavir.9NG240900, Pavir.2KG104000, Pavir.7NG266200, Pavir.9NG280600, Pavir.6KG379500, Pavir.9KG265500, Pavir.9NG423600, Pavir.9NG078400, Pavir.1NG053400, Pavir.4KG356400, Pavir.5NG113200, Pavir.6KG340800, Pavir.9KG389700, Pavir.7KG245900, Pavir.1KG458100, Pavir.1KG184800, Pavir.7NG301700, Pavir.2NG386800, Pavir.6NG143200, Pavir.9KG097100, Pavir.5KG138600,
Pavir.9NG421300, Pavir.7NG395100, Pavir.1NG092300, Pavir.2NG183200, Pavir.1KG125400, Pavir.5NG366400, Pavir.5NG095000, Pavir.6KG296100, Pavir.1KG373300, Pavir.7NG436700, Pavir.5KG667300, Pavir.9KG099800, Pavir.3NG153700, Pavir.2NG341100, Pavir.4KG355500, Pavir.1NG495700, Pavir.5KG034500, Pavir.1KG076200, Pavir.5NG536800, Pavir.J498500, Pavir.1NG048500, Pavir.9KG183100, Pavir.9NG699800, Pavir.1NG247000, Pavir.5NG527100,
Pavir.7KG066700, Pavir.7NG019900, Pavir.2NG610500, Pavir.6NG126000, Pavir.6KG100300, Pavir.8NG335100, Pavir.9KG106100, Pavir.7NG206100, Pavir.2KG446400, Pavir.2NG543100, Pavir.8NG168300, Pavir.9NG370800, Pavir.2NG036900, Pavir.6NG300100, Pavir.2NG629600, Pavir.7NG305900, Pavir.9KG294400, Pavir.9NG836400, Pavir.7KG410300, Pavir.5KG132600, Pavir.2KG110200, Pavir.2KG439500, Pavir.1KG136400, Pavir.9NG300900, Pavir.5KG769300,
Pavir.9KG514000, Pavir.4KG212600, Pavir.2KG134300, Pavir.5KG346200, Pavir.9NG341100, Pavir.9NG367600, Pavir.9KG251000, Pavir.5KG214800, Pavir.8KG149500, Pavir.6NG214100, Pavir.5KG777100, Pavir.7NG005000, Pavir.9NG669500, Pavir.9NG239300, Pavir.2KG421500, Pavir.4KG027900, Pavir.7KG096800, Pavir.1KG307800, Pavir.1KG459400, Pavir.1NG423500, Pavir.J309300, Pavir.9NG155100, Pavir.7NG162300, Pavir.3KG297400, Pavir.2NG571600,
Pavir.7NG028400, Pavir.2KG352900, Pavir.J574800, Pavir.8KG032000, Pavir.1KG372800, Pavir.1NG350200, Pavir.1NG493300, Pavir.4NG089600, Pavir.3KG319400, Pavir.8KG175100, Pavir.6KG392300, Pavir.6KG096600, Pavir.3KG574600, Pavir.5NG255000, Pavir.5KG150100, Pavir.2KG453600, Pavir.7NG119600, Pavir.2NG276800, Pavir.7KG138100, Pavir.1NG212000, Pavir.5NG596200, Pavir.3NG218400, Pavir.9KG461300, Pavir.1KG145300, Pavir.4NG175700,
Pavir.9KG639100, Pavir.7NG009700, Pavir.1KG346100, Pavir.3KG155200, Pavir.1KG033200, Pavir.8KG017600, Pavir.3KG204500, Pavir.6NG237300, Pavir.2KG326400, Pavir.3KG515200, Pavir.5KG616200, Pavir.3NG133000, Pavir.5KG430500, Pavir.9NG633300, Pavir.J732400, Pavir.4NG051600, Pavir.2NG507000, Pavir.9KG556900, Pavir.7NG385700, Pavir.1KG165500, Pavir.5KG033800, Pavir.9NG180200, Pavir.J640800, Pavir.9NG515600, Pavir.2NG467400,
Pavir.5KG023000, Pavir.2KG258700, Pavir.J588300, Pavir.1KG386800, Pavir.1NG565300, Pavir.2NG159200, Pavir.2NG451800, Pavir.3NG117600, Pavir.5KG483800, Pavir.8KG003800, Pavir.4NG199200, Pavir.9NG381200, Pavir.J446000, Pavir.5KG760700, Pavir.5KG700100, Pavir.2KG361200, Pavir.5NG109200, Pavir.2KG069200, Pavir.2KG465900, Pavir.5NG066200, Pavir.1KG253700, Pavir.1KG251900, Pavir.7KG367500, Pavir.2KG125700, Pavir.1KG505500,
Pavir.2KG557600, Pavir.2KG548000, Pavir.2NG241000, Pavir.9KG097700, Pavir.5NG024700, Pavir.2KG563200, Pavir.7NG443200, Pavir.6KG024300, Pavir.7KG395900, Pavir.9KG517100, Pavir.6NG346500, Pavir.8KG385300, Pavir.9KG279200, Pavir.1NG495500, Pavir.9NG815800, Pavir.4NG248200, Pavir.8NG003700, Pavir.6NG188600, Pavir.9KG105600, Pavir.3NG235400, Pavir.4NG030200, Pavir.6KG196500, Pavir.2NG197800, Pavir.1NG402700, Pavir.J656900,
Pavir.1KG202200, Pavir.1NG313200, Pavir.7KG298400, Pavir.3KG418300, Pavir.5NG106700, Pavir.8NG349300, Pavir.4KG089000, Pavir.2KG565400, Pavir.5KG070100, Pavir.9KG562500, Pavir.5NG455400, Pavir.4NG199400, Pavir.5NG280900, Pavir.7NG313700, Pavir.9NG204900, Pavir.1NG543700, Pavir.5NG062900, Pavir.3KG162700, Pavir.2KG562100, Pavir.4NG098600, Pavir.J301500, Pavir.1KG251800, Pavir.5KG685200, Pavir.9KG652100, Pavir.9KG479900,
Pavir.J204100, Pavir.3KG035600, Pavir.2KG275600, Pavir.7NG445500, Pavir.2KG504800, Pavir.8KG088700, Pavir.5KG477200, Pavir.2KG230300, Pavir.9NG755800, Pavir.4NG056700, Pavir.1KG508700, Pavir.5KG544000, Pavir.5NG186500, Pavir.9NG691400, Pavir.9NG319700, Pavir.5KG365400, Pavir.7NG164500, Pavir.1KG371300, Pavir.1NG513500, Pavir.7KG080700, Pavir.9NG356500, Pavir.5NG052300, Pavir.5NG595900, Pavir.9NG762600, Pavir.5NG289700,
Pavir.4KG131300, Pavir.5KG062600, Pavir.1NG318700, Pavir.1NG468800, Pavir.4NG337500, Pavir.6KG217700, Pavir.4KG319500, Pavir.5NG635600, Pavir.6KG076500, Pavir.5NG259700, Pavir.5NG076500, Pavir.J256700, Pavir.1KG122900, Pavir.9NG032800, Pavir.6KG241200, Pavir.4KG126600, Pavir.7NG296800, Pavir.9NG037500, Pavir.5NG474500, Pavir.J785700, Pavir.1KG380300, Pavir.9NG367700, Pavir.1NG262500, Pavir.6KG022200, Pavir.9KG371600,
Pavir.5NG302700, Pavir.9NG192500, Pavir.1KG382700, Pavir.2NG648800, Pavir.2KG338200, Pavir.5NG411800, Pavir.9KG147700, Pavir.1NG140700, Pavir.7NG362300, Pavir.8NG108400, Pavir.3NG111700, Pavir.1NG001200, Pavir.4KG411800, Pavir.9NG851200, Pavir.J427400, Pavir.9KG629700, Pavir.1NG206900, Pavir.5KG426500, Pavir.5KG281400, Pavir.5KG776200, Pavir.3NG056200, Pavir.4KG256800, Pavir.1KG214400, Pavir.7KG255200, Pavir.6NG181500,
Pavir.6NG119100, Pavir.2NG561000, Pavir.6KG024200, Pavir.4KG351300, Pavir.3NG309500, Pavir.1KG085500, Pavir.5NG309900, Pavir.2NG567100, Pavir.9KG505100, Pavir.5KG057700, Pavir.5KG020400, Pavir.7NG082800, Pavir.9KG321700, Pavir.7NG304700, Pavir.5NG554700, Pavir.5NG604400, Pavir.2KG569200, Pavir.1KG056300, Pavir.5NG044900, Pavir.2KG388600, Pavir.8KG240800, Pavir.2NG600600, Pavir.7NG330500, Pavir.9NG112100, Pavir.2KG278700,
Pavir.2NG393900, Pavir.7NG104200, Pavir.1NG077200, Pavir.3NG320500, Pavir.9NG830600, Pavir.1NG526300, Pavir.1KG524400, Pavir.J460500, Pavir.J116800, Pavir.9NG065000, Pavir.7KG079400, Pavir.9KG293600, Pavir.8NG282600, Pavir.7NG334400, Pavir.1NG083600, Pavir.3NG198800, Pavir.2KG504900, Pavir.2KG243100, Pavir.4NG062700, Pavir.7KG062700, Pavir.4NG163100, Pavir.4NG182300, Pavir.9NG039900, Pavir.9KG250500, Pavir.2KG073300,
Pavir.2NG223400, Pavir.8NG262400, Pavir.9NG159800, Pavir.J243700, Pavir.2KG204200, Pavir.3KG124000, Pavir.4NG015600, Pavir.J411400, Pavir.1NG332100, Pavir.5NG015300, Pavir.4KG225100, Pavir.9NG825800, Pavir.9KG098700, Pavir.2NG021800, Pavir.1NG011700, Pavir.4KG408200, Pavir.5KG702700, Pavir.9NG233500, Pavir.6KG416300, Pavir.8KG177100, Pavir.7NG333100, Pavir.5NG238300, Pavir.3NG064000, Pavir.1NG354200, Pavir.3KG013100,
Pavir.5KG670400, Pavir.1NG187000, Pavir.2KG013700, Pavir.8KG243100, Pavir.2KG536700, Pavir.1NG186300, Pavir.1NG121900, Pavir.4KG273800, Pavir.5KG768400, Pavir.5KG361600, Pavir.2KG313300, Pavir.9NG547400, Pavir.J661200, Pavir.4NG031500, Pavir.J214000, Pavir.5KG085700, Pavir.9KG161500, Pavir.6KG013100, Pavir.9KG355900, Pavir.1NG391800, Pavir.9NG352000, Pavir.7NG052500, Pavir.5NG415200, Pavir.7KG213600, Pavir.7NG259000,
Pavir.1KG307000, Pavir.5KG344500, Pavir.7KG121100, Pavir.4KG037400, Pavir.1KG489000, Pavir.5KG108100, Pavir.J449300, Pavir.7KG382600, Pavir.5KG023600, Pavir.3KG539600, Pavir.1KG095300, Pavir.7KG385900, Pavir.2KG582200, Pavir.7NG217200, Pavir.6KG284900, Pavir.1NG268100, Pavir.9NG701100, Pavir.5NG327400, Pavir.6NG153800, Pavir.8KG316000, Pavir.1KG267800, Pavir.3KG338800, Pavir.7KG341000, Pavir.9NG785100, Pavir.9KG145000,
Pavir.4NG167200, Pavir.1KG547000, Pavir.5KG211200, Pavir.5NG545100, Pavir.9NG474100, Pavir.3KG063900, Pavir.8NG039000, Pavir.2KG119400, Pavir.9NG485100, Pavir.3KG362000, Pavir.J106700, Pavir.1KG491100, Pavir.1KG315000, Pavir.2KG333200, Pavir.2KG570200, Pavir.7NG144500, Pavir.5KG398200, Pavir.7NG193500, Pavir.5KG621800, Pavir.8KG283300, Pavir.4KG174700, Pavir.2KG356100, Pavir.3NG193400, Pavir.3KG043600, Pavir.J167900,
Pavir.8KG366800, Pavir.1KG159200, Pavir.3KG012500, Pavir.9NG788700, Pavir.4KG172700, Pavir.8NG349200, Pavir.3NG245000, Pavir.8KG210100, Pavir.5NG489800, Pavir.7KG018100, Pavir.9NG322800, Pavir.2NG567300, Pavir.5KG322600, Pavir.4KG237600, Pavir.9KG267500, Pavir.9NG243900, Pavir.9KG093600, Pavir.7NG391800, Pavir.1KG237500, Pavir.5NG520400, Pavir.9NG764100, Pavir.6KG380500, Pavir.2NG240400, Pavir.9NG191900, Pavir.1NG237300,
Pavir.6NG170300, Pavir.5NG323800, Pavir.2KG224900, Pavir.2KG365800, Pavir.8KG346900, Pavir.3KG505600, Pavir.9NG838200, Pavir.5KG335000, Pavir.5NG271800, Pavir.6NG257300, Pavir.9NG288700, Pavir.5KG493900, Pavir.J177200, Pavir.7NG336200, Pavir.2KG423900, Pavir.9KG034200, Pavir.3NG239900, Pavir.6NG081400, Pavir.6KG009400, Pavir.3KG256300, Pavir.1KG128400, Pavir.3NG268100, Pavir.1KG536700, Pavir.2KG477900, Pavir.9KG066100,
Pavir.1NG088000, Pavir.2NG042600, Pavir.5KG258400, Pavir.7NG446200, Pavir.1NG241100, Pavir.9KG262000, Pavir.1KG257900, Pavir.1KG480000, Pavir.2KG402100, Pavir.3KG290400, Pavir.9NG127700, Pavir.1KG092800, Pavir.J468600, Pavir.6NG245900, Pavir.9KG631300, Pavir.4KG252500, Pavir.8NG007900, Pavir.3KG549000, Pavir.9NG197800, Pavir.6KG335200, Pavir.7NG262900, Pavir.1KG263000, Pavir.1KG448300, Pavir.5KG112700, Pavir.4NG331200,
Pavir.9KG558300, Pavir.J697200, Pavir.6KG318500, Pavir.5KG589700, Pavir.5KG676900, Pavir.2NG137800, Pavir.4KG173500, Pavir.2NG260100, Pavir.5KG655500, Pavir.4KG091500, Pavir.1KG234100, Pavir.6NG247600, Pavir.9KG570000, Pavir.5NG538800, Pavir.7KG022000, Pavir.8KG120400, Pavir.2NG368800, Pavir.5KG414000, Pavir.4KG378700, Pavir.2NG051600, Pavir.3NG226300, Pavir.2NG347300, Pavir.7NG103400, Pavir.8NG286300, Pavir.2NG559800,
Pavir.7NG187900, Pavir.9KG379600, Pavir.4KG072200, Pavir.J584400, Pavir.2NG151800, Pavir.J675000, Pavir.1NG377700, Pavir.2KG573400, Pavir.7NG079000, Pavir.6NG087100, Pavir.7NG130200, Pavir.9NG589800, Pavir.7KG048600, Pavir.5NG225000, Pavir.7NG436900, Pavir.1KG125900, Pavir.3KG205800, Pavir.1KG513800, Pavir.7NG333200, Pavir.2NG567200, Pavir.7NG441100, Pavir.2NG582200, Pavir.5KG125800, Pavir.5NG024800, Pavir.1NG023400,
Pavir.9NG743600, Pavir.8KG244900, Pavir.3NG287400, Pavir.9NG768800, Pavir.4KG273900, Pavir.8KG351000, Pavir.5KG131200, Pavir.J475500, Pavir.7KG394700, Pavir.J431600, Pavir.1KG441300, Pavir.7KG219600, Pavir.6NG144800, Pavir.9NG324700, Pavir.5KG129300, Pavir.9KG389500, Pavir.8KG048000, Pavir.9KG578200, Pavir.J067100, Pavir.3KG416500, Pavir.9KG195600, Pavir.1KG276700, Pavir.J634600, Pavir.J306700, Pavir.2NG146000,
Pavir.5KG125200, Pavir.1NG558700, Pavir.8KG259300, Pavir.5NG238500, Pavir.8NG103700, Pavir.5NG407600, Pavir.5NG581800, Pavir.4NG126900, Pavir.2NG331500, Pavir.6NG304000, Pavir.1NG530600, Pavir.1NG186600, Pavir.1KG433500, Pavir.J531000, Pavir.2NG393200, Pavir.9NG120700, Pavir.6NG109700, Pavir.5KG162800, Pavir.7NG175300, Pavir.8KG079900, Pavir.5KG696800, Pavir.8NG238400, Pavir.8NG254600, Pavir.5NG145800, Pavir.7NG146800,
Pavir.5NG489600, Pavir.3KG192700, Pavir.3KG165600, Pavir.9KG030400, Pavir.9NG482600, Pavir.9KG110200, Pavir.6KG147300, Pavir.2NG584900, Pavir.9NG629700, Pavir.J114200, Pavir.2KG568900, Pavir.1KG375500, Pavir.8NG341700, Pavir.7KG335200, Pavir.8KG254500, Pavir.6NG228400, Pavir.6NG141800, Pavir.3KG278500, Pavir.9NG605500, Pavir.6NG178800, Pavir.7KG136300, Pavir.7NG274400, Pavir.5KG711100, Pavir.1NG348500, Pavir.2NG133100

Regulon: Pavir.4KG394900 targets
